# RNA processing > RNA modification > dihydrouridylation

Organism: Chlamydomonas reinhardtii
Source: MapMan bin assignment (PLAZA 5.0)

RNA processing > RNA modification > dihydrouridylation > tRNA dihydrouridine synthase (4):
- CHLRE_04g229948v5 (uncharacterized protein)
- CHLRE_12g486900v5 (uncharacterized protein)
- CHLRE_13g592300v5 (uncharacterized protein)
- CHLRE_15g636896v5 (uncharacterized protein)

Identifier: 16.5.4
Parent bin: RNA processing > RNA modification
Child terms with annotated genes: RNA processing > RNA modification > dihydrouridylation > tRNA dihydrouridine synthase (4)
